GPR89B: predicted functional interactions
Reactome functional interaction network. Organism: Homo sapiens.

- GPR89B has a predicted functional interaction (classifier score) with GPR89A (0.90).